Organism: Beta vulgaris subsp. vulgaris
Source: MapMan bin assignment (MapMan store resource 534)

Genes assigned to this bin (1):
- bv7_179320_ogrd

MapMan bin: Protein biosynthesis > ribosome biogenesis > small ribosomal subunit (SSU) > SSU processome > pre-40S ribosomal subunit nuclear assembly > assembly factor (RRP5)
Identifier: 17.1.3.2.1.9
Parent bin: Protein biosynthesis > ribosome biogenesis > small ribosomal subunit (SSU) > SSU processome > pre-40S ribosomal subunit nuclear assembly
